# Glycolysis / Gluconeogenesis - Calditerrivibrio nitroreducens
KEGG pathway cni00010
Organism: Calditerrivibrio nitroreducens (Prokaryotes > Bacteria > Deferribacterota > Calditerrivibrio)
Genes are placed on KEGG's reference pathway by orthology. The organism may not use every step.
Class: Metabolism > Carbohydrate metabolism

Glycolysis (Embden-Meyerhof pathway), glucose => pyruvate (module M00001, complete in this genome):
1) alpha-D-Glucose => alpha-D-Glucose 6-phosphate. ATP + alpha-D-Glucose <=> ADP + alpha-D-Glucose 6-phosphate (R01786, EC 2.7.1.2). Catalysed by glucokinase: Calni_1083.
2) alpha-D-Glucose 6-phosphate <=> D-Fructose 6-phosphate (R13199, EC 5.3.1.9). Catalysed by glucose-6-phosphate isomerase: Calni_1448.
3) D-Fructose 6-phosphate => D-Fructose 1,6-bisphosphate. ATP + D-Fructose 6-phosphate <=> ADP + D-Fructose 1,6-bisphosphate (R00756, EC 2.7.1.11). Catalysed by 6-phosphofructokinase 1: Calni_1216.
4) D-Fructose 1,6-bisphosphate <=> Glycerone phosphate + D-Glyceraldehyde 3-phosphate (R01068, EC 4.1.2.13). Catalysed by fructose-bisphosphate aldolase, class II: Calni_1933.
5) Glycerone phosphate <=> D-Glyceraldehyde 3-phosphate. D-Glyceraldehyde 3-phosphate <=> Glycerone phosphate (R01015, EC 5.3.1.1). Catalysed by triosephosphate isomerase (TIM): Calni_1303.
6) D-Glyceraldehyde 3-phosphate <=> 3-Phospho-D-glyceroyl phosphate. D-Glyceraldehyde 3-phosphate + Orthophosphate + NAD+ <=> 3-Phospho-D-glyceroyl phosphate + NADH + H+ (R01061, EC 1.2.1.12). Catalysed by glyceraldehyde 3-phosphate dehydrogenase (phosphorylating): Calni_1594.
7) 3-Phospho-D-glyceroyl phosphate <=> 3-Phospho-D-glycerate. ATP + 3-Phospho-D-glycerate <=> ADP + 3-Phospho-D-glyceroyl phosphate (R01512, EC 2.7.2.3). Catalysed by phosphoglycerate kinase: Calni_1593.
8) 3-Phospho-D-glycerate <=> 2-Phospho-D-glycerate. 2-Phospho-D-glycerate <=> 3-Phospho-D-glycerate (R01518, EC 5.4.2.12). Catalysed by 2,3-bisphosphoglycerate-independent phosphoglycerate mutase: Calni_2053; 2,3-bisphosphoglycerate-independent phosphoglycerate mutase: Calni_0868.
9) 2-Phospho-D-glycerate <=> Phosphoenolpyruvate. 2-Phospho-D-glycerate <=> Phosphoenolpyruvate + H2O (R00658, EC 4.2.1.11). Catalysed by enolase 1/2/3: Calni_1122.
10) Phosphoenolpyruvate => Pyruvate. ATP + Pyruvate <=> ADP + Phosphoenolpyruvate (R00200, EC 2.7.1.40). Catalysed by pyruvate kinase: Calni_1845.

Gluconeogenesis, oxaloacetate => fructose-6P (module M00003, complete in this genome):
1) Oxaloacetate => Phosphoenolpyruvate. ATP + Oxaloacetate <=> ADP + Phosphoenolpyruvate + CO2 (R00341, EC 4.1.1.49). Catalysed by phosphoenolpyruvate carboxykinase (ATP): Calni_0829.
2) Phosphoenolpyruvate <=> 2-Phospho-D-glycerate. Reaction R00658 (Calni_1122), as in step 9 of module M00001.
3) 2-Phospho-D-glycerate <=> 3-Phospho-D-glycerate. Reaction R01518 (Calni_2053, Calni_0868), as in step 8 of module M00001.
4) 3-Phospho-D-glycerate <=> 3-Phospho-D-glyceroyl phosphate. Reaction R01512 (Calni_1593), as in step 7 of module M00001.
5) 3-Phospho-D-glyceroyl phosphate <=> D-Glyceraldehyde 3-phosphate. Reaction R01061 (Calni_1594), as in step 6 of module M00001.
6) D-Glyceraldehyde 3-phosphate <=> Glycerone phosphate. Reaction R01015 (Calni_1303), as in step 5 of module M00001.
7) Glycerone phosphate + D-Glyceraldehyde 3-phosphate <=> D-Fructose 1,6-bisphosphate. Reaction R01068 (Calni_1933), as in step 4 of module M00001.
8) D-Fructose 1,6-bisphosphate => D-Fructose 6-phosphate. D-Fructose 1,6-bisphosphate + H2O <=> D-Fructose 6-phosphate + Orthophosphate (R00762, EC 3.1.3.11). Catalysed by fructose-1,6-bisphosphatase I: Calni_1385.

Further reactions:
Pyruvate <=> Acetyl-CoA. 2 Reduced ferredoxin + Acetyl-CoA + CO2 + 2 H+ <=> 2 Oxidized ferredoxin + Pyruvate + CoA (R01196, EC 1.2.7.1, 1.2.7.11). Catalysed by 2-oxoglutarate/2-oxoacid ferredoxin oxidoreductase subunit alpha: Calni_0283, Calni_0465, Calni_1986; 2-oxoglutarate/2-oxoacid ferredoxin oxidoreductase subunit beta: Calni_0284, Calni_0466, Calni_1987; pyruvate-ferredoxin/flavodoxin oxidoreductase: Calni_0900.
Enzyme N6-(dihydrolipoyl)lysine <=> Enzyme N6-(lipoyl)lysine. Enzyme N6-(dihydrolipoyl)lysine + NAD+ <=> Enzyme N6-(lipoyl)lysine + NADH + H+ (R07618, EC 1.8.1.4). Catalysed by dihydrolipoyl dehydrogenase: Calni_0875.
beta-D-Glucose => beta-D-Glucose 6-phosphate. ATP + beta-D-Glucose <=> ADP + beta-D-Glucose 6-phosphate (R01600, EC 2.7.1.2). Catalysed by glucokinase: Calni_1083.
alpha-D-Glucose 6-phosphate <=> beta-D-Glucose 6-phosphate (R02739, EC 5.3.1.9). Catalysed by glucose-6-phosphate isomerase: Calni_1448.
alpha-D-Glucose 6-phosphate <=> beta-D-Fructose 6-phosphate (R02740, EC 5.3.1.9). Catalysed by glucose-6-phosphate isomerase: Calni_1448.
Pyruvate <=> Phosphoenolpyruvate. ATP + Pyruvate + Orthophosphate <=> AMP + Phosphoenolpyruvate + Diphosphate (R00206, EC 2.7.9.1). Catalysed by pyruvate, orthophosphate dikinase: Calni_2058.
Acetate => Acetyl-CoA. ATP + Acetate + CoA <=> AMP + Diphosphate + Acetyl-CoA (R00235, EC 6.2.1.1). Catalysed by acetyl-CoA synthetase: Calni_0290, Calni_0865.
D-Glucose 1-phosphate <=> alpha-D-Glucose 6-phosphate (R00959, EC 5.4.2.2). Catalysed by phosphoglucomutase: Calni_1989; phosphomannomutase / phosphoglucomutase: Calni_1381.

Modules complete in this genome:
Glycolysis, core module involving three-carbon compounds (M00002)
Gluconeogenesis, oxaloacetate => fructose-6P (M00003)
Glycolysis (Embden-Meyerhof pathway), glucose => pyruvate (M00001)
Pyruvate oxidation, pyruvate => acetyl-CoA (M00307)
